MapMan bin: Amino acid metabolism > biosynthesis > pyruvate family > pyruvate-derived amino acids > leucine > isopropylmalate isomerase heterodimer
Species: Selaginella moellendorffii
Database: MapMan bin assignment (PLAZA 5.0)
Identifier: 4.1.3.2.5.2
Parent bin: Amino acid metabolism > biosynthesis > pyruvate family > pyruvate-derived amino acids > leucine
Child terms with annotated genes: Amino acid metabolism > biosynthesis > pyruvate family > pyruvate-derived amino acids > leucine > isopropylmalate isomerase heterodimer > large subunit (2); Amino acid metabolism > biosynthesis > pyruvate family > pyruvate-derived amino acids > leucine > isopropylmalate isomerase heterodimer > small subunit (1)

Amino acid metabolism > biosynthesis > pyruvate family > pyruvate-derived amino acids > leucine > isopropylmalate isomerase heterodimer > large subunit (2):
SMO235G0067, SMO347G0250

Amino acid metabolism > biosynthesis > pyruvate family > pyruvate-derived amino acids > leucine > isopropylmalate isomerase heterodimer > small subunit (1):
SMO274G0039
